Organism: Glycine max
Source: MapMan bin assignment (MapMan store resource 533)

Genes assigned to this bin (6):
- LOC100779579 (coiled-coil domain-containing protein SCD2)
- LOC100795139 (coiled-coil domain-containing protein SCD2)
- LOC100798296 (coiled-coil domain-containing protein SCD2)
- LOC100805810 (coiled-coil domain-containing protein SCD2)
- LOC100819816 (coiled-coil domain-containing protein SCD2)
- LOC102666442 (coiled-coil domain-containing protein SCD2)

MapMan bin: Vesicle trafficking > exocytic trafficking > exocytosis regulation > Exocyst-associated SCD complex > component SCD2
Identifier: 22.4.2.1.2
Parent bin: Vesicle trafficking > exocytic trafficking > exocytosis regulation > Exocyst-associated SCD complex
